Organism: Zea mays NC350
Source: MaizeGDB_E2P2_NC350 E2P2 pathway table (computationally predicted pathway/genome database)

Steps:
1. arsenate + glutathione + a reduced glutaredoxin + 2 H+ => arsenous acid + a [glutaredoxin]-glutathione disulfide + H2O (EC 1.20.4.1)
   enzyme: arsenate reductase (glutathione/glutaredoxin), encoded by Zm00036ab000790, Zm00036ab026470, Zm00036ab026500, Zm00036ab026520, Zm00036ab026550, Zm00036ab026560, Zm00036ab026600, Zm00036ab404590
2. ATP [in] + arsenite [in] + H2O [in] => ADP [in] + arsenite [out] + phosphate [in] + H+ [in] (EC 7.3.2.7)
   no enzyme is linked to this step in the database

Genes (8): Zm00036ab000790, Zm00036ab026470, Zm00036ab026500, Zm00036ab026520, Zm00036ab026550, Zm00036ab026560, Zm00036ab026600, Zm00036ab404590

This is the pathway arsenate detoxification II (glutaredoxin)

Identifier: PWY-4621
Pathway class: Arsenic Compound Detoxification
Evidence in the reference record: computational
